Reactions with no subsystem in Ehrlichia minasensis UFMG EV
Subsystem of EMBL GEMs Ehrlichia minasensis UFMG EV, a genome-scale metabolic model of Ehrlichia minasensis UFMG EV. It holds 8 reactions and 5 genes.

- 4-Carboxymuconolactone => CO2 + H+ + 5-Oxo-4,5-dihydrofuran-2-acetate in the cytosol. 4 carboxymuconolactone decarboxylase (EC 4.1.1.44), no gene assigned.
- Glutaredoxin (oxidized) + 2 Reduced glutathione => Glutaredoxin (reduced) + Oxidized glutathione in the cytosol. Glutaredoxin reductase (EC 1.8.4.2), encoded by WP_045170742.1 or WP_045171015.1.
- Acetoacetyl-CoA + H+ + NADH <=> NAD+ + S 3 Hydroxybutyryl CoA in the cytosol. 3 hydroxyacyl CoA dehydrogenase  acetoacetyl CoA, encoded by WP_045171597.1.
- S 3 Hydroxybutyryl CoA <=> Crotonoyl-CoA + H2O in the cytosol. 3 hydroxyacyl CoA dehydratase  3 hydroxybutanoyl CoA, no gene assigned.
- 5-Formamido-1-(5-phospho-D-ribosyl)imidazole-4-carboxamide => H2O + IMP in the cytosol. IMP cyclohydrolase (EC 3.5.4.10), encoded by WP_045170700.1.
- 3-Phospho-D-glycerate <=> D-Glycerate 2-phosphate in the cytosol. Phosphoglycerate mutase (EC 5.4.2.12), encoded by WP_045171423.1.
- CoA + Pyruvate + Ferredoxin (oxidized form 4:2) <=> Acetyl-CoA + CO2 + H+ + Ferredoxin (reduced form 4:2) in the cytosol. Pyruvate synthase, no gene assigned.
- 0.000215957 10-Formyltetrahydrofolate + 0.497466 L-Alanine + 0.000215957 S-Adenosyl-L-methionine + 0.286451 L-Arginine + 0.233442 L-Asparagine + 0.233442 L-Aspartate + 52.4155 ATP + 0.00504062 Calcium + 0.00504062 Chloride + 0.000557809 CoA + 9.68419e-05 Co2+ + 0.129292 CTP + 0.000686609 Cu2+ + 0.0886878 L-Cysteine + 0.0253397 DATP + 0.0261638 DCTP + 0.0261638 DGTP + 0.0253397 DTTP + 0.000215957 FAD + 0.00650293 Fe2+ + 0.00756142 Fe3+ + 0.254849 L-Glutamine + 0.254849 L-Glutamate + 0.59329 Glycine + 0.208303 GTP + 47.0666 H2O + 0.0917461 L-Histidine + 0.281354 L-Isoleucine + 0.189029 Potassium + 0.436303 L-Leucine + 0.332324 L-Lysine + 0.148832 L-Methionine + 0.00840103 Magnesium + 0.000215957 5,10-Methylenetetrahydrofolate + 0.000669178 Mn2+ + 9.68419e-05 Menaquinol 8 + 0.00177318 NAD+ + 0.000432883 NADP+ + 0.179414 L-Phenylalanine + 0.214074 L-Proline + 0.000215957 Pyridoxal 5'-phosphate + 0.000215957 Riboflavin + 0.208977 L-Serine + 0.004201 Sulfate + 0.000215957 5,6,7,8-Tetrahydrofolate + 0.000215957 Thiamine diphosphate + 0.245675 L-Threonine + 0.0550478 L-Tryptophan + 0.133541 L-Tyrosine + 0.0968419 Undecaprenyl-diphospho-N-acetylmuramoyl-(N-acetylglucosamine)-L-ala-D-glu-meso-2,6-diaminopimeloyl-D-ala-D-ala + 0.139553 UTP + 0.409798 L-Valine + 0.000330231 Zinc => 52.2462 ADP + 52.2462 H+ + 52.242 Phosphate + 0.749462 Diphosphate in the cytosol. Biomass reaction, no gene assigned.